AGORA2 Stomatobaculum longum ACC2: Pyrimidine catabolism
Organism: Stomatobaculum longum ACC2
4 reactions and 5 genes.

1. DCMP Deaminase (DCMPDA), EC 3.5.4.12
   dCMP + H2O + H+ <-> dUMP + Ammonium  (cytosol)
   Genes: HMPREF9623_RS06705

2. DUTP Diphosphatase (DUTPDP), EC 3.6.1.-, 3.6.1.23, 3.6.1.9
   dUTP + H2O -> dUMP + H+ + Diphosphate  (cytosol)
   Genes: HMPREF9623_RS02890

3. Pyrimidine-Nucleoside Phosphorylase (Uracil) (PYNP2r), EC 2.4.2.2, 2.4.2.3
   phosphate + Uridine <-> alpha-D-Ribose 1-phosphate + uracil  (cytosol)
   Genes: HMPREF9623_RS11255 or HMPREF9623_RS11250

4. P1,P4-Bis(5-nucleosyl)-tetraphosphate nucleotidohydrolase (UP4GH), EC 3.6.1.17
   H2O + P1,P4-Bis(5-uridyl) tetraphosphate; UppppU <-> 2 H+ + UMP + UTP  (cytosol)
   Genes: HMPREF9623_RS10495

Genes: HMPREF9623_RS06705, HMPREF9623_RS02890, HMPREF9623_RS11255, HMPREF9623_RS11250, HMPREF9623_RS10495